Organism: Musa acuminata
Source: PlantRegMap (part 5 of 5)
Method: promoter scan with the factor's binding motif, no further support

Genes with the motif in their promoter, continued:
GSMUA_Achr10G15030_001, GSMUA_AchrUn_randomG26040_001, GSMUA_Achr8G04540_001, GSMUA_Achr4G02140_001, GSMUA_Achr8G00860_001, GSMUA_Achr3G11380_001, GSMUA_Achr3G17490_001, GSMUA_Achr10G26790_001, GSMUA_Achr10G18000_001, GSMUA_Achr3G19430_001, GSMUA_Achr11G17420_001, GSMUA_Achr9G20580_001, GSMUA_Achr4G01350_001, GSMUA_Achr3G02520_001, GSMUA_AchrUn_randomG24740_001, GSMUA_Achr6G32400_001, GSMUA_Achr6G11810_001, GSMUA_Achr4G05070_001, GSMUA_Achr10G10320_001, GSMUA_Achr3G07370_001, GSMUA_Achr6G35700_001, GSMUA_Achr11G14000_001, GSMUA_Achr4G15612_001, GSMUA_Achr3G16500_001, GSMUA_Achr10G23720_001,
GSMUA_Achr5G13620_001, GSMUA_Achr3G00620_001, GSMUA_Achr6G02992_001, GSMUA_Achr5G14770_001, GSMUA_Achr11G11850_001, GSMUA_Achr4G27640_001, GSMUA_Achr2G09590_001, GSMUA_Achr9G03270_001, GSMUA_Achr3G03350_001, GSMUA_AchrUn_randomG27080_001, GSMUA_AchrUn_randomG20430_001, GSMUA_Achr8G02940_001, GSMUA_Achr4G04210_001, GSMUA_Achr8G32680_001, GSMUA_Achr4G24730_001, GSMUA_AchrUn_randomG22570_001, GSMUA_Achr9G16140_001, GSMUA_Achr7G19650_001, GSMUA_Achr8G14390_001, GSMUA_Achr10G14700_001, GSMUA_Achr6G18750_001, GSMUA_AchrUn_randomG15540_001, GSMUA_Achr6G29090_001, GSMUA_Achr6G06100_001, GSMUA_Achr5G16230_001,
GSMUA_Achr6G22740_001, GSMUA_AchrUn_randomG04620_001, GSMUA_Achr7G09360_001, GSMUA_Achr9G22970_001, GSMUA_Achr5G10540_001, GSMUA_Achr6G05220_001, GSMUA_Achr3G26440_001, GSMUA_Achr1G24540_001, GSMUA_Achr6G01070_001, GSMUA_Achr3G23700_001, GSMUA_Achr4G11500_001, GSMUA_Achr5G20660_001, GSMUA_Achr7G10270_001, GSMUA_Achr9G17650_001, GSMUA_Achr8G29210_001, GSMUA_Achr2G07320_001, GSMUA_Achr10G02140_001, GSMUA_Achr10G11780_001, GSMUA_Achr6G16860_001, GSMUA_Achr6G18200_001, GSMUA_Achr4G16160_001, GSMUA_Achr5G12740_001, GSMUA_Achr10G27210_001, GSMUA_Achr6G27980_001, GSMUA_Achr5G03550_001,
GSMUA_Achr9G04680_001, GSMUA_Achr10G13840_001, GSMUA_Achr10G02660_001, GSMUA_Achr6G18770_001, GSMUA_AchrUn_randomG25620_001, GSMUA_Achr7G00240_001, GSMUA_Achr2G20570_001, GSMUA_Achr6G16714_001, GSMUA_Achr4G05580_001, GSMUA_Achr5G20310_001, GSMUA_AchrUn_randomG17490_001, GSMUA_Achr6G23740_001, GSMUA_Achr10G31210_001, GSMUA_Achr11G16250_001, GSMUA_Achr2G00640_001, GSMUA_AchrUn_randomG14690_001, GSMUA_AchrUn_randomG11580_001, GSMUA_AchrUn_randomG01490_001, GSMUA_Achr4G33442_001, GSMUA_AchrUn_randomG15760_001, GSMUA_Achr8G10440_001, GSMUA_Achr5G03120_001, GSMUA_Achr7G23950_001, GSMUA_Achr6G36640_001, GSMUA_Achr4G13240_001,
GSMUA_Achr1G08440_001, GSMUA_Achr3G26200_001, GSMUA_Achr9G01710_001, GSMUA_Achr2G11150_001, GSMUA_Achr2G10830_001, GSMUA_Achr4G29210_001, GSMUA_Achr11G17150_001, GSMUA_Achr3G11860_001, GSMUA_Achr3G20660_001, GSMUA_AchrUn_randomG05520_001, GSMUA_AchrUn_randomG21880_001, GSMUA_Achr1G06910_001, GSMUA_Achr10G13420_001, GSMUA_Achr5G19340_001, GSMUA_Achr5G05330_001, GSMUA_Achr6G18900_001, GSMUA_Achr6G26400_001, GSMUA_Achr11G02660_001, GSMUA_Achr6G03930_001, GSMUA_Achr4G01570_001, GSMUA_Achr8G15790_001, GSMUA_Achr9G22330_001, GSMUA_Achr10G17420_001, GSMUA_Achr1G15020_001, GSMUA_Achr1G09790_001,
GSMUA_Achr7G21520_001, GSMUA_Achr1G07380_001, GSMUA_Achr5G00140_001, GSMUA_Achr10G29230_001, GSMUA_Achr6G12660_001, GSMUA_Achr6G18820_001, GSMUA_Achr10G08970_001, GSMUA_Achr4G21060_001, GSMUA_AchrUn_randomG25360_001, GSMUA_Achr4G28560_001, GSMUA_AchrUn_randomG05622_001, GSMUA_Achr4G16760_001, GSMUA_Achr7G01310_001, GSMUA_Achr3G18440_001, GSMUA_Achr2G13660_001, GSMUA_Achr4G18470_001, GSMUA_Achr2G22160_001, GSMUA_Achr2G06280_001, GSMUA_Achr2G20270_001, GSMUA_Achr11G05570_001, GSMUA_Achr7G21860_001, GSMUA_Achr7G24440_001, GSMUA_Achr5G06140_001, GSMUA_Achr10G21760_001, GSMUA_Achr9G06650_001,
GSMUA_Achr9G23390_001, GSMUA_Achr8G10640_001, GSMUA_Achr10G24990_001, GSMUA_Achr6G11820_001, GSMUA_Achr5G29440_001, GSMUA_Achr9G27570_001, GSMUA_Achr8G00650_001, GSMUA_Achr10G10060_001, GSMUA_Achr3G32020_001, GSMUA_Achr3G10060_001, GSMUA_Achr9G15960_001, GSMUA_Achr2G13470_001, GSMUA_Achr1G27130_001, GSMUA_Achr10G23860_001, GSMUA_Achr8G25110_001, GSMUA_AchrUn_randomG04050_001, GSMUA_Achr6G18592_001, GSMUA_Achr9G03580_001, GSMUA_Achr5G04060_001, GSMUA_Achr8G24730_001, GSMUA_Achr1G08200_001, GSMUA_Achr7G23180_001, GSMUA_Achr5G02400_001, GSMUA_Achr10G03660_001, GSMUA_Achr11G14040_001,
GSMUA_Achr3G05030_001, GSMUA_AchrUn_randomG09270_001, GSMUA_Achr11G11730_001, GSMUA_Achr6G19900_001, GSMUA_Achr8G09730_001, GSMUA_Achr8G14240_001, GSMUA_Achr9G24570_001, GSMUA_Achr1G18700_001, GSMUA_Achr5G03540_001, GSMUA_Achr1G22110_001, GSMUA_Achr4G25870_001, GSMUA_Achr7G06460_001, GSMUA_Achr10G14950_001, GSMUA_Achr11G06780_001, GSMUA_Achr9G23120_001, GSMUA_Achr7G20740_001, GSMUA_Achr10G02930_001, GSMUA_Achr4G26030_001, GSMUA_Achr8G32370_001, GSMUA_Achr9G24080_001, GSMUA_Achr7G23092_001, GSMUA_Achr3G21880_001, GSMUA_Achr6G06160_001, GSMUA_Achr8G33060_001, GSMUA_Achr8G28232_001,
GSMUA_Achr5G27510_001, GSMUA_Achr10G03550_001, GSMUA_Achr8G26860_001, GSMUA_Achr2G22740_001, GSMUA_AchrUn_randomG23660_001, GSMUA_Achr1G27500_001, GSMUA_Achr1G13360_001, GSMUA_Achr8G05270_001, GSMUA_Achr6G00070_001, GSMUA_Achr4G33580_001, GSMUA_Achr7G25370_001, GSMUA_Achr5G20500_001, GSMUA_Achr1G16040_001, GSMUA_Achr11G05320_001, GSMUA_Achr8G25240_001, GSMUA_Achr6G09110_001, GSMUA_Achr3G00430_001, GSMUA_Achr5G01830_001, GSMUA_Achr9G21410_001, GSMUA_Achr10G28880_001, GSMUA_Achr5G19650_001, GSMUA_AchrUn_randomG22640_001, GSMUA_Achr5G02360_001, GSMUA_Achr7G10740_001, GSMUA_Achr9G25840_001,
GSMUA_Achr7G15750_001, GSMUA_Achr5G19170_001, GSMUA_Achr9G08900_001, GSMUA_Achr1G01700_001, GSMUA_Achr2G02350_001, GSMUA_Achr4G23620_001, GSMUA_Achr6G08600_001, GSMUA_Achr6G25340_001, GSMUA_Achr6G19500_001, GSMUA_Achr2G17190_001, GSMUA_Achr11G03310_001, GSMUA_Achr7G00990_001, GSMUA_Achr9G13170_001, GSMUA_Achr2G18680_001, GSMUA_Achr5G12970_001, GSMUA_AchrUn_randomG20400_001, GSMUA_Achr1G24160_001, GSMUA_Achr9G28950_001, GSMUA_Achr5G20430_001, GSMUA_Achr2G03760_001, GSMUA_Achr1G03510_001, GSMUA_Achr2G00060_001, GSMUA_AchrUn_randomG15990_001, GSMUA_Achr7G23330_001, GSMUA_Achr4G31880_001,
GSMUA_Achr10G11080_001, GSMUA_AchrUn_randomG23380_001, GSMUA_Achr9G01970_001, GSMUA_Achr10G20850_001, GSMUA_Achr2G03540_001, GSMUA_Achr9G18380_001, GSMUA_Achr6G23700_001, GSMUA_Achr7G02620_001, GSMUA_Achr9G12320_001, GSMUA_Achr7G13570_001, GSMUA_Achr8G17890_001, GSMUA_Achr4G16670_001, GSMUA_Achr2G19730_001, GSMUA_Achr10G19940_001, GSMUA_Achr4G19820_001, GSMUA_Achr10G18080_001, GSMUA_Achr8G01880_001, GSMUA_Achr3G30750_001, GSMUA_Achr4G26920_001, GSMUA_Achr1G14480_001, GSMUA_Achr2G11140_001, GSMUA_Achr6G17610_001, GSMUA_Achr4G01130_001, GSMUA_Achr11G06800_001, GSMUA_Achr1G11535_001,
GSMUA_Achr9G29180_001, GSMUA_Achr4G02440_001, GSMUA_Achr4G32650_001, GSMUA_Achr7G20780_001, GSMUA_Achr1G13830_001, GSMUA_Achr5G04392_001, GSMUA_AchrUn_randomG05410_001, GSMUA_Achr6G05300_001, GSMUA_Achr2G00810_001, GSMUA_Achr7G19230_001, GSMUA_Achr3G14710_001, GSMUA_Achr10G31470_001, GSMUA_Achr5G07830_001, GSMUA_AchrUn_randomG18072_001, GSMUA_Achr6G23980_001, GSMUA_Achr2G13940_001, GSMUA_Achr4G21860_001, GSMUA_Achr10G10220_001, GSMUA_Achr5G13160_001, GSMUA_Achr1G07860_001, GSMUA_Achr5G08530_001, GSMUA_AchrUn_randomG16160_001, GSMUA_Achr6G16940_001, GSMUA_Achr2G19510_001, GSMUA_Achr8G17670_001,
GSMUA_Achr5G29720_001, GSMUA_Achr8G31750_001, GSMUA_Achr9G07720_001, GSMUA_Achr11G21200_001, GSMUA_Achr2G12970_001, GSMUA_Achr3G20510_001, GSMUA_Achr10G29870_001, GSMUA_Achr10G11220_001, GSMUA_Achr2G04910_001, GSMUA_Achr4G11620_001, GSMUA_Achr1G27340_001, GSMUA_Achr6G29010_001, GSMUA_Achr6G35060_001, GSMUA_Achr5G16420_001, GSMUA_Achr2G00120_001, GSMUA_Achr4G26640_001, GSMUA_Achr5G24110_001, GSMUA_AchrUn_randomG11380_001, GSMUA_Achr7G27180_001, GSMUA_Achr4G14530_001, GSMUA_Achr1G03810_001, GSMUA_Achr7G00380_001, GSMUA_Achr10G21970_001, GSMUA_Achr4G12120_001, GSMUA_Achr1G27410_001,
GSMUA_Achr5G05420_001, GSMUA_Achr11G06660_001, GSMUA_Achr7G08870_001, GSMUA_Achr7G06500_001, GSMUA_AchrUn_randomG10710_001, GSMUA_Achr10G14320_001, GSMUA_Achr1G09600_001, GSMUA_Achr4G22060_001, GSMUA_Achr3G16700_001, GSMUA_Achr1G24920_001, GSMUA_Achr7G24550_001, GSMUA_Achr4G18040_001, GSMUA_AchrUn_randomG09940_001, GSMUA_Achr9G08860_001, GSMUA_Achr8G24570_001, GSMUA_Achr7G06950_001, GSMUA_Achr4G24920_001, GSMUA_Achr2G01150_001, GSMUA_AchrUn_randomG02580_001, GSMUA_Achr5G23440_001, GSMUA_Achr11G09960_001, GSMUA_Achr5G27790_001, GSMUA_AchrUn_randomG05380_001, GSMUA_Achr2G02190_001, GSMUA_Achr7G10220_001,
GSMUA_Achr5G10560_001, GSMUA_Achr10G18580_001, GSMUA_Achr6G19860_001, GSMUA_Achr10G21230_001, GSMUA_Achr8G22860_001, GSMUA_Achr5G09500_001, GSMUA_Achr3G08800_001, GSMUA_Achr4G05560_001, GSMUA_Achr9G20542_001, GSMUA_Achr11G05500_001, GSMUA_Achr7G24490_001, GSMUA_AchrUn_randomG19820_001, GSMUA_Achr5G26950_001, GSMUA_Achr9G11260_001, GSMUA_Achr2G05520_001, GSMUA_AchrUn_randomG15470_001, GSMUA_Achr4G23970_001, GSMUA_Achr1G28300_001, GSMUA_Achr5G12230_001, GSMUA_Achr9G28460_001, GSMUA_Achr1G02890_001, GSMUA_Achr7G18780_001, GSMUA_Achr2G17130_001, GSMUA_Achr1G18160_001, GSMUA_Achr5G06550_001,
GSMUA_Achr4G31090_001, GSMUA_Achr11G12500_001, GSMUA_Achr10G25230_001, GSMUA_Achr7G08480_001, GSMUA_Achr6G33410_001, GSMUA_AchrUn_randomG07690_001, GSMUA_Achr4G00300_001, GSMUA_Achr4G08750_001, GSMUA_Achr1G09330_001, GSMUA_Achr8G17850_001, GSMUA_Achr7G02100_001, GSMUA_Achr4G31320_001, GSMUA_Achr6G20510_001, GSMUA_Achr1G22330_001, GSMUA_Achr4G08970_001, GSMUA_Achr10G30570_001, GSMUA_Achr2G15040_001, GSMUA_Achr10G02240_001, GSMUA_Achr3G29820_001, GSMUA_Achr2G04760_001, GSMUA_Achr4G30850_001, GSMUA_Achr4G21370_001, GSMUA_Achr4G09420_001, GSMUA_Achr7G04080_001, GSMUA_Achr3G10010_001,
GSMUA_Achr3G20202_001, GSMUA_Achr11G15380_001, GSMUA_Achr10G15520_001, GSMUA_Achr3G11030_001, GSMUA_Achr11G02900_001, GSMUA_Achr2G00840_001, GSMUA_Achr5G17130_001, GSMUA_Achr1G24292_001, GSMUA_Achr1G12650_001, GSMUA_Achr6G32220_001, GSMUA_Achr8G24710_001, GSMUA_Achr4G03260_001, GSMUA_Achr9G30830_001, GSMUA_Achr10G21140_001, GSMUA_Achr11G25710_001, GSMUA_Achr4G17070_001, GSMUA_Achr1G24400_001, GSMUA_Achr7G22310_001, GSMUA_Achr4G32420_001, GSMUA_Achr1G13400_001, GSMUA_Achr5G06280_001, GSMUA_Achr10G25980_001, GSMUA_Achr9G05350_001, GSMUA_Achr11G21390_001, GSMUA_Achr5G22440_001,
GSMUA_AchrUn_randomG11520_001, GSMUA_Achr4G22150_001, GSMUA_Achr3G21550_001, GSMUA_AchrUn_randomG22760_001, GSMUA_Achr11G00440_001, GSMUA_Achr7G03460_001, GSMUA_Achr10G03470_001, GSMUA_Achr11G09880_001, GSMUA_Achr10G21530_001, GSMUA_Achr6G02500_001, GSMUA_Achr7G21310_001, GSMUA_Achr8G09160_001, GSMUA_Achr6G02480_001, GSMUA_Achr10G12260_001, GSMUA_Achr1G25180_001, GSMUA_Achr3G00130_001, GSMUA_Achr2G21620_001, GSMUA_Achr10G16010_001, GSMUA_AchrUn_randomG04590_001, GSMUA_Achr6G16600_001, GSMUA_Achr11G13920_001, GSMUA_Achr10G18760_001, GSMUA_Achr9G08090_001, GSMUA_Achr3G02190_001, GSMUA_AchrUn_randomG24660_001,
GSMUA_AchrUn_randomG15790_001, GSMUA_Achr8G17220_001, GSMUA_Achr6G24590_001, GSMUA_Achr2G05170_001, GSMUA_Achr6G08460_001, GSMUA_Achr4G09840_001, GSMUA_Achr11G02630_001, GSMUA_Achr2G13320_001, GSMUA_Achr3G02140_001, GSMUA_Achr8G32810_001, GSMUA_Achr6G10440_001, GSMUA_Achr10G29860_001, GSMUA_Achr8G32340_001, GSMUA_Achr7G14732_001, GSMUA_Achr4G22660_001, GSMUA_Achr11G09350_001, GSMUA_Achr2G05092_001, GSMUA_Achr1G23650_001, GSMUA_Achr6G12320_001, GSMUA_Achr10G21910_001, GSMUA_Achr5G08960_001, GSMUA_Achr8G26020_001, GSMUA_Achr9G30680_001, GSMUA_Achr4G00210_001, GSMUA_Achr3G09170_001,
GSMUA_Achr5G26670_001, GSMUA_Achr5G28110_001, GSMUA_Achr1G23740_001, GSMUA_Achr1G17920_001, GSMUA_Achr6G09720_001, GSMUA_Achr8G15470_001, GSMUA_Achr3G03340_001, GSMUA_Achr10G18850_001, GSMUA_Achr8G07132_001, GSMUA_Achr6G05650_001, GSMUA_Achr8G19740_001, GSMUA_Achr10G24860_001, GSMUA_Achr9G10740_001, GSMUA_Achr5G05970_001, GSMUA_Achr3G21980_001, GSMUA_Achr9G07480_001, GSMUA_Achr7G01240_001, GSMUA_Achr7G03830_001, GSMUA_Achr4G00610_001, GSMUA_Achr4G08890_001, GSMUA_Achr5G08470_001, GSMUA_Achr7G22860_001, GSMUA_AchrUn_randomG17030_001, GSMUA_Achr9G19390_001, GSMUA_AchrUn_randomG08050_001,
GSMUA_Achr4G02630_001, GSMUA_Achr5G29620_001, GSMUA_Achr5G06230_001, GSMUA_Achr4G11880_001, GSMUA_Achr3G04760_001, GSMUA_AchrUn_randomG27050_001, GSMUA_Achr6G18190_001, GSMUA_Achr4G17530_001, GSMUA_Achr5G06120_001, GSMUA_Achr9G19080_001, GSMUA_Achr7G19480_001, GSMUA_Achr9G10730_001, GSMUA_AchrUn_randomG13590_001, GSMUA_AchrUn_randomG21810_001, GSMUA_Achr7G12910_001, GSMUA_Achr4G11090_001, GSMUA_Achr8G05970_001, GSMUA_Achr3G08620_001, GSMUA_Achr1G15290_001, GSMUA_Achr11G04320_001, GSMUA_Achr8G17210_001, GSMUA_Achr10G13350_001, GSMUA_Achr4G02540_001, GSMUA_Achr3G26490_001, GSMUA_Achr6G29320_001,
GSMUA_Achr9G02440_001, GSMUA_Achr6G29030_001, GSMUA_Achr6G17270_001, GSMUA_Achr6G15440_001, GSMUA_Achr3G02900_001, GSMUA_AchrUn_randomG02040_001, GSMUA_Achr8G29460_001, GSMUA_Achr6G26610_001, GSMUA_Achr2G20930_001, GSMUA_Achr7G08820_001, GSMUA_Achr6G29330_001, GSMUA_Achr2G16690_001, GSMUA_Achr11G25810_001, GSMUA_Achr5G12560_001, GSMUA_Achr11G19220_001, GSMUA_AchrUn_randomG20600_001, GSMUA_Achr3G17910_001, GSMUA_Achr4G18610_001, GSMUA_Achr10G24270_001, GSMUA_Achr11G08290_001, GSMUA_AchrUn_randomG11150_001, GSMUA_Achr1G14750_001, GSMUA_Achr3G23240_001, GSMUA_Achr9G26750_001, GSMUA_Achr8G27190_001,
GSMUA_Achr9G29190_001, GSMUA_Achr3G15530_001, GSMUA_Achr3G00790_001, GSMUA_Achr3G24110_001, GSMUA_Achr7G13510_001, GSMUA_Achr11G07730_001, GSMUA_Achr4G30580_001, GSMUA_Achr6G16470_001, GSMUA_Achr9G02080_001, GSMUA_Achr11G15640_001, GSMUA_Achr9G17720_001, GSMUA_Achr2G21610_001, GSMUA_Achr2G12460_001, GSMUA_Achr7G01740_001, GSMUA_AchrUn_randomG13835_001, GSMUA_Achr9G17990_001, GSMUA_Achr1G03280_001, GSMUA_Achr9G25470_001, GSMUA_Achr10G29140_001, GSMUA_Achr4G06170_001, GSMUA_Achr6G18500_001, GSMUA_Achr5G13330_001, GSMUA_Achr10G27740_001, GSMUA_AchrUn_randomG12580_001, GSMUA_Achr5G11150_001,
GSMUA_Achr7G27640_001, GSMUA_Achr3G23470_001, GSMUA_AchrUn_randomG00730_001, GSMUA_AchrUn_randomG00870_001, GSMUA_AchrUn_randomG28630_001, GSMUA_Achr5G09970_001, GSMUA_Achr2G12810_001, GSMUA_Achr7G19850_001, GSMUA_Achr3G14510_001, GSMUA_Achr10G01920_001, GSMUA_AchrUn_randomG08310_001, GSMUA_Achr9G26742_001, GSMUA_Achr10G02950_001, GSMUA_AchrUn_randomG11110_001, GSMUA_Achr6G32850_001, GSMUA_Achr6G28450_001, GSMUA_Achr11G13490_001, GSMUA_Achr6G23470_001, GSMUA_Achr6G26190_001, GSMUA_Achr3G10420_001, GSMUA_AchrUn_randomG03240_001, GSMUA_Achr1G25820_001, GSMUA_Achr11G10740_001, GSMUA_AchrUn_randomG00500_001, GSMUA_Achr4G10693_001,
GSMUA_Achr10G25540_001, GSMUA_Achr7G13200_001, GSMUA_Achr3G31010_001, GSMUA_Achr8G29310_001, GSMUA_Achr9G07710_001, GSMUA_Achr2G05540_001, GSMUA_Achr3G13060_001, GSMUA_AchrUn_randomG02240_001, GSMUA_Achr4G23600_001, GSMUA_Achr9G14620_001, GSMUA_Achr1G24520_001, GSMUA_Achr3G18520_001, GSMUA_AchrUn_randomG14550_001, GSMUA_Achr8G25650_001, GSMUA_Achr7G08090_001, GSMUA_Achr11G18040_001, GSMUA_Achr1G16090_001, GSMUA_Achr10G25820_001, GSMUA_Achr9G11280_001, GSMUA_Achr8G15670_001, GSMUA_Achr2G10340_001, GSMUA_Achr8G31350_001, GSMUA_Achr1G27430_001, GSMUA_Achr7G01970_001, GSMUA_Achr4G31080_001,
GSMUA_Achr10G15280_001, GSMUA_Achr10G27470_001, GSMUA_Achr5G16560_001, GSMUA_Achr6G13260_001, GSMUA_Achr4G04780_001, GSMUA_Achr5G29630_001, GSMUA_Achr3G24510_001, GSMUA_Achr8G34470_001, GSMUA_Achr5G05780_001, GSMUA_Achr3G03290_001, GSMUA_AchrUn_randomG13010_001, GSMUA_AchrUn_randomG27330_001, GSMUA_Achr7G21470_001, GSMUA_Achr11G06930_001, GSMUA_Achr10G31040_001, GSMUA_Achr7G11940_001, GSMUA_Achr6G07650_001, GSMUA_Achr3G26480_001, GSMUA_Achr6G03990_001, GSMUA_Achr5G26880_001, GSMUA_Achr3G02030_001, GSMUA_Achr7G17840_001, GSMUA_Achr4G18670_001, GSMUA_Achr3G31760_001, GSMUA_Achr4G04640_001,
GSMUA_Achr3G23210_001, GSMUA_Achr6G21390_001, GSMUA_Achr1G00780_001, GSMUA_Achr5G03690_001, GSMUA_Achr8G11940_001, GSMUA_Achr9G27310_001, GSMUA_Achr1G09580_001, GSMUA_Achr5G13640_001, GSMUA_Achr5G19530_001, GSMUA_AchrUn_randomG12380_001, GSMUA_Achr11G25640_001, GSMUA_Achr7G21950_001, GSMUA_Achr7G21010_001, GSMUA_Achr1G21480_001, GSMUA_Achr4G25810_001, GSMUA_Achr2G15130_001, GSMUA_Achr7G24770_001, GSMUA_Achr8G05720_001, GSMUA_Achr9G15340_001, GSMUA_Achr4G08060_001, GSMUA_Achr4G11910_001, GSMUA_Achr11G06370_001, GSMUA_Achr1G07190_001, GSMUA_Achr4G33150_001, GSMUA_Achr5G23020_001,
GSMUA_Achr11G11080_001, GSMUA_Achr3G03810_001, GSMUA_Achr3G03230_001, GSMUA_Achr10G25970_001, GSMUA_Achr1G22160_001, GSMUA_Achr7G02180_001, GSMUA_AchrUn_randomG08380_001, GSMUA_Achr5G09030_001, GSMUA_Achr6G07870_001, GSMUA_Achr7G09500_001, GSMUA_Achr11G20010_001, GSMUA_AchrUn_randomG09830_001, GSMUA_Achr2G08440_001, GSMUA_Achr8G14840_001, GSMUA_Achr3G08300_001, GSMUA_Achr2G05780_001, GSMUA_Achr5G10420_001, GSMUA_Achr4G11942_001, GSMUA_AchrUn_randomG09230_001, GSMUA_Achr4G04930_001, GSMUA_Achr10G29010_001, GSMUA_AchrUn_randomG04080_001, GSMUA_AchrUn_randomG10772_001, GSMUA_Achr4G10890_001, GSMUA_Achr9G23890_001,
GSMUA_Achr3G11320_001, GSMUA_Achr10G17470_001, GSMUA_Achr9G10970_001, GSMUA_Achr9G25410_001, GSMUA_Achr1G26010_001, GSMUA_Achr6G23760_001, GSMUA_Achr10G19650_001, GSMUA_Achr5G04240_001, GSMUA_Achr4G11780_001, GSMUA_Achr9G21710_001, GSMUA_Achr3G25510_001, GSMUA_Achr6G10850_001, GSMUA_Achr8G29180_001, GSMUA_AchrUn_randomG08100_001, GSMUA_Achr5G18470_001, GSMUA_AchrUn_randomG13640_001, GSMUA_Achr4G10740_001, GSMUA_Achr6G01140_001, GSMUA_Achr3G24590_001, GSMUA_Achr6G14240_001, GSMUA_AchrUn_randomG27680_001, GSMUA_Achr10G21720_001, GSMUA_Achr8G25530_001, GSMUA_Achr8G14300_001, GSMUA_Achr3G14110_001,
GSMUA_Achr2G19020_001, GSMUA_Achr1G14600_001, GSMUA_Achr3G21310_001, GSMUA_Achr11G12810_001, GSMUA_Achr3G21220_001, GSMUA_Achr5G21320_001, GSMUA_Achr10G05172_001, GSMUA_Achr4G12520_001, GSMUA_Achr8G06310_001, GSMUA_Achr10G29620_001, GSMUA_Achr6G32110_001, GSMUA_Achr11G12612_001, GSMUA_Achr9G11140_001, GSMUA_Achr10G09730_001, GSMUA_Achr5G16020_001, GSMUA_Achr6G33580_001, GSMUA_Achr10G07570_001, GSMUA_Achr4G22530_001, GSMUA_Achr8G34390_001, GSMUA_Achr4G20430_001, GSMUA_Achr1G18080_001, GSMUA_AchrUn_randomG13170_001, GSMUA_Achr5G23940_001, GSMUA_Achr7G17470_001, GSMUA_Achr1G16920_001,
GSMUA_Achr2G00280_001, GSMUA_AchrUn_randomG21650_001, GSMUA_Achr2G18990_001, GSMUA_Achr11G17580_001, GSMUA_AchrUn_randomG16030_001, GSMUA_Achr10G19790_001, GSMUA_Achr4G08560_001, GSMUA_Achr7G02320_001, GSMUA_Achr4G30100_001, GSMUA_Achr2G13710_001, GSMUA_Achr10G00350_001, GSMUA_Achr9G05730_001, GSMUA_Achr1G03080_001, GSMUA_Achr4G32890_001, GSMUA_Achr3G25810_001, GSMUA_Achr1G11340_001, GSMUA_Achr1G18820_001, GSMUA_Achr8G13500_001, GSMUA_Achr10G00050_001, GSMUA_Achr7G27010_001, GSMUA_Achr10G25150_001, GSMUA_Achr3G05570_001, GSMUA_Achr2G15670_001, GSMUA_Achr6G24760_001, GSMUA_Achr8G12950_001,
GSMUA_Achr10G17340_001, GSMUA_Achr6G25910_001, GSMUA_Achr11G16940_001, GSMUA_Achr9G07470_001, GSMUA_Achr6G25470_001, GSMUA_Achr11G09240_001, GSMUA_Achr5G00200_001, GSMUA_Achr4G07490_001, GSMUA_Achr3G24210_001, GSMUA_Achr3G15830_001, GSMUA_Achr11G25320_001, GSMUA_Achr11G19930_001, GSMUA_Achr5G10410_001, GSMUA_Achr7G08320_001, GSMUA_Achr6G15200_001, GSMUA_AchrUn_randomG20840_001, GSMUA_Achr7G10830_001, GSMUA_Achr11G22390_001, GSMUA_Achr8G00060_001, GSMUA_Achr5G14680_001, GSMUA_Achr1G25110_001, GSMUA_Achr2G22070_001, GSMUA_Achr8G05510_001, GSMUA_Achr4G22790_001, GSMUA_Achr8G01210_001,
GSMUA_AchrUn_randomG24070_001, GSMUA_Achr8G30740_001, GSMUA_Achr7G18130_001, GSMUA_Achr1G21260_001, GSMUA_AchrUn_randomG07380_001, GSMUA_Achr4G14940_001, GSMUA_AchrUn_randomG09430_001, GSMUA_Achr8G06470_001, GSMUA_Achr9G14450_001, GSMUA_Achr3G18690_001, GSMUA_Achr6G22770_001, GSMUA_Achr4G13542_001, GSMUA_Achr4G17810_001, GSMUA_Achr8G30010_001, GSMUA_Achr9G27680_001, GSMUA_Achr9G30630_001, GSMUA_Achr8G16300_001, GSMUA_Achr6G22280_001, GSMUA_Achr8G00280_001, GSMUA_Achr4G09260_001, GSMUA_Achr7G01230_001, GSMUA_Achr11G25000_001, GSMUA_Achr3G08190_001, GSMUA_Achr9G01820_001, GSMUA_Achr6G06070_001,
GSMUA_Achr9G07360_001, GSMUA_Achr7G07790_001, GSMUA_Achr7G16660_001, GSMUA_Achr4G13730_001, GSMUA_Achr7G06300_001, GSMUA_AchrUn_randomG00600_001, GSMUA_Achr11G11330_001, GSMUA_Achr11G22730_001, GSMUA_AchrUn_randomG14890_001, GSMUA_AchrUn_randomG00480_001, GSMUA_Achr4G03700_001, GSMUA_Achr5G01340_001, GSMUA_Achr9G16850_001, GSMUA_Achr2G13942_001, GSMUA_Achr4G33370_001, GSMUA_Achr2G16850_001, GSMUA_Achr4G13130_001, GSMUA_AchrUn_randomG15160_001, GSMUA_AchrUn_randomG10060_001, GSMUA_Achr6G03902_001, GSMUA_Achr4G25960_001, GSMUA_Achr1G20800_001, GSMUA_Achr6G16430_001, GSMUA_Achr7G16600_001, GSMUA_Achr7G18260_001,
GSMUA_Achr8G17540_001, GSMUA_Achr10G10760_001, GSMUA_Achr9G14880_001, GSMUA_Achr11G04040_001, GSMUA_Achr2G21780_001, GSMUA_Achr3G14970_001, GSMUA_Achr11G26520_001, GSMUA_Achr7G14440_001, GSMUA_Achr7G09810_001, GSMUA_Achr5G11850_001, GSMUA_Achr4G17550_001, GSMUA_Achr5G24350_001, GSMUA_Achr6G07740_001, GSMUA_Achr4G20320_001, GSMUA_Achr4G20210_001, GSMUA_Achr8G12280_001, GSMUA_Achr8G32310_001, GSMUA_Achr10G07065_001, GSMUA_Achr10G31010_001, GSMUA_Achr4G28750_001, GSMUA_Achr8G16780_001, GSMUA_Achr1G01440_001, GSMUA_Achr1G04682_001, GSMUA_Achr2G07350_001, GSMUA_Achr6G06700_001,
GSMUA_Achr5G24910_001, GSMUA_Achr8G09150_001, GSMUA_AchrUn_randomG14070_001, GSMUA_Achr2G06240_001, GSMUA_AchrUn_randomG01930_001, GSMUA_Achr10G24450_001, GSMUA_Achr1G14330_001, GSMUA_Achr9G20390_001, GSMUA_Achr6G25000_001, GSMUA_AchrUn_randomG06240_001, GSMUA_Achr6G31590_001, GSMUA_Achr10G16490_001, GSMUA_Achr5G15260_001, GSMUA_AchrUn_randomG01870_001, GSMUA_Achr9G16980_001, GSMUA_Achr6G32000_001, GSMUA_Achr3G20900_001, GSMUA_Achr11G14940_001, GSMUA_Achr5G04140_001, GSMUA_Achr11G08700_001, GSMUA_Achr11G03980_001, GSMUA_Achr5G25220_001, GSMUA_Achr6G25010_001, GSMUA_Achr9G23550_001, GSMUA_Achr4G14780_001,
GSMUA_AchrUn_randomG17120_001, GSMUA_Achr11G24570_001, GSMUA_Achr10G00730_001, GSMUA_Achr6G34970_001, GSMUA_Achr6G30850_001, GSMUA_Achr8G18990_001, GSMUA_Achr7G12630_001, GSMUA_Achr2G22110_001, GSMUA_Achr5G21160_001, GSMUA_Achr10G21510_001, GSMUA_Achr3G00940_001, GSMUA_Achr9G29120_001, GSMUA_Achr8G07482_001, GSMUA_Achr7G17330_001, GSMUA_Achr8G00120_001, GSMUA_Achr5G20280_001, GSMUA_Achr8G19650_001, GSMUA_Achr2G13590_001, GSMUA_Achr7G09580_001, GSMUA_Achr5G08130_001, GSMUA_Achr5G11880_001, GSMUA_Achr7G05130_001, GSMUA_Achr3G23920_001, GSMUA_Achr5G19000_001, GSMUA_Achr9G21030_001,
GSMUA_Achr3G12150_001, GSMUA_Achr6G04490_001, GSMUA_Achr11G24800_001, GSMUA_Achr6G05332_001, GSMUA_Achr8G06690_001, GSMUA_Achr11G02340_001, GSMUA_AchrUn_randomG18462_001, GSMUA_Achr6G23970_001, GSMUA_Achr3G05290_001, GSMUA_Achr4G09580_001, GSMUA_Achr8G04850_001, GSMUA_AchrUn_randomG08250_001, GSMUA_Achr1G16060_001, GSMUA_Achr10G17640_001, GSMUA_Achr9G04410_001, GSMUA_AchrUn_randomG26970_001, GSMUA_Achr8G30990_001, GSMUA_Achr9G24150_001, GSMUA_Achr2G19960_001, GSMUA_Achr5G11950_001, GSMUA_Achr2G19490_001, GSMUA_Achr3G11300_001, GSMUA_Achr3G13890_001, GSMUA_Achr3G08770_001, GSMUA_Achr10G29950_001,
GSMUA_Achr6G03450_001, GSMUA_Achr7G27490_001, GSMUA_Achr2G04440_001, GSMUA_Achr11G02870_001, GSMUA_Achr6G31310_001, GSMUA_Achr10G06180_001, GSMUA_Achr5G01070_001, GSMUA_Achr4G16400_001, GSMUA_Achr3G03400_001, GSMUA_Achr1G13040_001, GSMUA_Achr11G20410_001, GSMUA_Achr8G10090_001, GSMUA_Achr6G36700_001, GSMUA_Achr2G13890_001, GSMUA_Achr5G10792_001, GSMUA_Achr1G00200_001, GSMUA_Achr1G27190_001, GSMUA_Achr6G06830_001, GSMUA_Achr5G17930_001, GSMUA_Achr8G13670_001, GSMUA_Achr10G22290_001, GSMUA_Achr8G18320_001, GSMUA_AchrUn_randomG20480_001, GSMUA_Achr7G20200_001, GSMUA_Achr8G00030_001,
GSMUA_Achr9G15690_001, GSMUA_Achr8G00660_001, GSMUA_Achr5G23860_001, GSMUA_Achr10G05740_001, GSMUA_Achr7G25220_001, GSMUA_AchrUn_randomG15850_001, GSMUA_Achr11G19080_001, GSMUA_Achr1G11250_001, GSMUA_Achr5G02700_001, GSMUA_Achr8G22740_001, GSMUA_Achr9G01770_001, GSMUA_Achr6G09130_001, GSMUA_Achr1G03560_001, GSMUA_Achr9G23630_001, GSMUA_Achr3G16470_001, GSMUA_Achr6G21350_001, GSMUA_Achr2G14430_001, GSMUA_Achr8G04020_001, GSMUA_Achr7G27330_001, GSMUA_Achr9G02010_001, GSMUA_Achr2G03260_001, GSMUA_Achr8G00910_001, GSMUA_Achr7G07580_001, GSMUA_Achr6G34360_001, GSMUA_Achr10G16560_001,
GSMUA_Achr3G13390_001, GSMUA_Achr1G27720_001, GSMUA_Achr4G25760_001, GSMUA_AchrUn_randomG11480_001, GSMUA_Achr9G11620_001, GSMUA_Achr3G24420_001, GSMUA_Achr2G03510_001, GSMUA_Achr4G26370_001, GSMUA_Achr1G27600_001, GSMUA_Achr7G05812_001, GSMUA_Achr6G32190_001, GSMUA_Achr11G15260_001, GSMUA_AchrUn_randomG15320_001, GSMUA_Achr1G26890_001, GSMUA_Achr5G14700_001, GSMUA_Achr2G09940_001, GSMUA_Achr3G22970_001, GSMUA_Achr3G20470_001, GSMUA_Achr8G31930_001, GSMUA_Achr8G12000_001, GSMUA_Achr6G32770_001, GSMUA_Achr11G04540_001, GSMUA_Achr10G14290_001, GSMUA_Achr8G22160_001, GSMUA_Achr4G29540_001,
GSMUA_Achr5G23820_001, GSMUA_Achr5G21230_001, GSMUA_Achr9G26500_001, GSMUA_Achr5G25700_001, GSMUA_Achr3G22160_001, GSMUA_Achr11G12310_001, GSMUA_Achr7G01330_001, GSMUA_Achr10G17130_001, GSMUA_Achr11G11770_001, GSMUA_Achr1G02723_001, GSMUA_AchrUn_randomG22440_001, GSMUA_Achr1G19250_001, GSMUA_Achr8G28880_001, GSMUA_Achr9G15330_001, GSMUA_Achr1G04750_001, GSMUA_Achr8G07370_001, GSMUA_Achr9G14030_001, GSMUA_Achr4G08920_001, GSMUA_Achr4G21420_001, GSMUA_Achr4G20010_001, GSMUA_Achr10G28800_001, GSMUA_Achr4G11520_001, GSMUA_Achr1G12200_001, GSMUA_AchrUn_randomG28240_001, GSMUA_Achr1G19630_001,
GSMUA_Achr4G11050_001, GSMUA_Achr9G04060_001, GSMUA_AchrUn_randomG17400_001, GSMUA_Achr8G31630_001, GSMUA_Achr7G20540_001, GSMUA_Achr2G14810_001, GSMUA_Achr7G06320_001, GSMUA_Achr9G23210_001, GSMUA_Achr3G11170_001, GSMUA_Achr8G31890_001, GSMUA_Achr10G06070_001, GSMUA_Achr6G01270_001, GSMUA_Achr5G15080_001, GSMUA_Achr1G18180_001, GSMUA_Achr8G27810_001, GSMUA_Achr2G03650_001, GSMUA_Achr9G26270_001, GSMUA_Achr4G24792_001, GSMUA_Achr8G09810_001, GSMUA_Achr8G32540_001, GSMUA_Achr10G22490_001, GSMUA_Achr11G15180_001, GSMUA_Achr9G10020_001, GSMUA_Achr10G00440_001, GSMUA_AchrUn_randomG12210_001,
GSMUA_Achr5G18530_001, GSMUA_Achr4G27090_001, GSMUA_Achr5G25230_001, GSMUA_Achr4G31890_001, GSMUA_Achr9G23780_001, GSMUA_AchrUn_randomG07050_001, GSMUA_Achr5G11572_001, GSMUA_Achr6G00600_001, GSMUA_Achr5G13480_001, GSMUA_Achr11G12790_001, GSMUA_Achr10G11010_001, GSMUA_Achr8G01330_001, GSMUA_Achr4G08190_001, GSMUA_Achr11G25660_001, GSMUA_Achr5G22330_001, GSMUA_Achr5G10040_001, GSMUA_AchrUn_randomG23180_001, GSMUA_Achr11G16700_001, GSMUA_Achr5G25882_001, GSMUA_Achr3G18660_001, GSMUA_Achr1G13550_001, GSMUA_Achr9G17540_001, GSMUA_Achr11G25740_001, GSMUA_Achr4G12130_001, GSMUA_Achr2G08800_001,
GSMUA_Achr4G30480_001, GSMUA_Achr1G19530_001, GSMUA_Achr9G02740_001, GSMUA_Achr3G09740_001, GSMUA_Achr7G11380_001, GSMUA_Achr1G25870_001, GSMUA_Achr1G11533_001, GSMUA_Achr9G18730_001, GSMUA_Achr4G05840_001, GSMUA_Achr6G20080_001, GSMUA_Achr1G17010_001, GSMUA_Achr3G01510_001, GSMUA_Achr3G25940_001, GSMUA_Achr2G21140_001, GSMUA_Achr1G26950_001, GSMUA_Achr5G29370_001, GSMUA_Achr9G19070_001, GSMUA_Achr9G27500_001, GSMUA_Achr8G26530_001, GSMUA_Achr9G04970_001, GSMUA_Achr5G26030_001, GSMUA_Achr11G06650_001, GSMUA_Achr3G07810_001, GSMUA_Achr9G28130_001, GSMUA_Achr5G19960_001,
GSMUA_Achr11G11610_001, GSMUA_Achr8G31120_001, GSMUA_Achr6G20960_001, GSMUA_Achr10G04840_001, GSMUA_Achr4G21250_001, GSMUA_Achr6G07280_001, GSMUA_Achr7G05170_001, GSMUA_Achr1G24120_001, GSMUA_AchrUn_randomG05810_001, GSMUA_Achr7G26810_001, GSMUA_Achr6G03360_001, GSMUA_Achr8G33870_001, GSMUA_Achr10G10230_001, GSMUA_Achr1G00850_001, GSMUA_Achr1G27300_001, GSMUA_Achr6G18840_001, GSMUA_Achr3G09020_001, GSMUA_Achr5G08880_001, GSMUA_Achr4G03860_001, GSMUA_Achr7G02120_001, GSMUA_Achr9G20630_001, GSMUA_AchrUn_randomG26170_001, GSMUA_AchrUn_randomG26660_001, GSMUA_Achr4G26580_001, GSMUA_AchrUn_randomG28310_001,
GSMUA_Achr10G03720_001, GSMUA_Achr8G23030_001, GSMUA_Achr3G24260_001, GSMUA_AchrUn_randomG07250_001, GSMUA_Achr11G00800_001, GSMUA_Achr9G24070_001, GSMUA_Achr1G27940_001, GSMUA_Achr8G25690_001, GSMUA_Achr11G04370_001, GSMUA_Achr9G12720_001, GSMUA_Achr8G04650_001, GSMUA_AchrUn_randomG18530_001, GSMUA_Achr6G23040_001, GSMUA_Achr2G16600_001, GSMUA_Achr6G34720_001, GSMUA_Achr9G28102_001, GSMUA_Achr1G15910_001, GSMUA_Achr8G14500_001, GSMUA_Achr6G09770_001, GSMUA_Achr7G16910_001, GSMUA_Achr11G17590_001, GSMUA_Achr5G00710_001, GSMUA_Achr9G14940_001, GSMUA_Achr9G15500_001, GSMUA_Achr11G22520_001,
GSMUA_Achr1G12630_001, GSMUA_Achr11G03390_001, GSMUA_Achr3G09360_001, GSMUA_Achr8G31380_001, GSMUA_Achr10G02380_001, GSMUA_Achr8G22400_001, GSMUA_Achr5G02620_001, GSMUA_Achr5G08160_001, GSMUA_Achr1G06800_001, GSMUA_Achr1G08810_001, GSMUA_Achr4G01052_001, GSMUA_Achr5G03980_001, GSMUA_Achr6G22480_001, GSMUA_Achr2G12110_001, GSMUA_Achr10G05070_001, GSMUA_AchrUn_randomG02460_001, GSMUA_Achr3G08810_001, GSMUA_Achr3G27850_001, GSMUA_Achr6G14110_001, GSMUA_Achr8G12470_001, GSMUA_Achr5G02740_001, GSMUA_Achr5G17070_001, GSMUA_Achr4G18400_001, GSMUA_Achr4G29830_001, GSMUA_Achr4G03440_001,
GSMUA_Achr2G03010_001, GSMUA_Achr7G19180_001, GSMUA_Achr8G25610_001, GSMUA_Achr1G01870_001, GSMUA_Achr10G30760_001, GSMUA_Achr6G20970_001

Regulon: GSMUA_Achr11G24420_001 targets
